# RNA polymerase - Streptococcus tangpeifui
KEGG pathway stag03020
Organism: Streptococcus tangpeifui (Prokaryotes > Bacteria > Bacilli > Streptococcus)
The steps and any description are KEGG's general ones. This genome's genes are matched to them by orthology.
Only part of this genome's gene assignments is listed here.
Class: Genetic Information Processing > Transcription

[Genes]
- rpoB (ACFSN5_00740): DNA-directed RNA polymerase subunit beta [K03043; EC 2.7.7.6]
- rpoC (ACFSN5_00745): DNA-directed RNA polymerase subunit beta' [K03046; EC 2.7.7.6]
- rpoE (ACFSN5_00935): DNA-directed RNA polymerase subunit delta [K03048]
- rpoZ (ACFSN5_08885): DNA-directed RNA polymerase subunit omega [K03060; EC 2.7.7.6]
